acyl-[acyl-carrier protein] thioesterase pathway

Organism: Zea mays CML228
Source: MaizeGDB_E2P2_CML228 E2P2 pathway table (computationally predicted pathway/genome database)

Identifier: PWY-5142
Synonyms: acyl-ACP thioesterase pathway; acyl-[acp] thioesterase pathway
Pathway class: Fatty Acid and Lipid Biosynthesis
Linked pathways: a fatty acid -> long-chain fatty acid activation
Evidence in the reference record: computational

Summary (from the reference record of this pathway):
Acyl-ACP thioesterase releases free fatty acids from Acyl-ACPs, synthesized from de novo fatty acid biosynthesis (see fatty acid elongation -- saturated). The reaction terminates fatty acid biosynthesis. In plants, fatty acid biosynthesis occurs in the plastid and thus requires plastid-localized acyl-ACP thioesterases. The main products of acyl-ACP thioesterase are oleate (C18:0) and to a lesser extent palmitate (C16:0) in the vegetative tissues of all plants. The released free fatty acids are re-esterified to coenzyme A in the plastid envelope and exported out of plastid. There are two isoforms of acyl-ACP thioesterase, FatA and FatB. Substrate specificity of these isoforms determines the chain length and level of saturated fatty acids in plants. The highest activity of FatA is with C18:1-ACP. FatA has very low activities towards other acyl-ACPs when compared with C18:1-ACP. FatB has highest activity with C16:0-ACP. It also has significant high activity with C18:1-ACP, followed by C18:0-ACP and C16:1-ACP. Kinetics studies of FatA and FatB indicate that their substrate specificities with different acyl-ACPs came from the Kcat values, rather than from Km. Km values of the two isoforms with different substrates are similar, in the micromolar order. Domain swapping of FatA and FatB indicates the N-terminus of the isoforms determines their substrate specificities[PMID 12061798]. For those plants which predominantly accumulate medium-chain length saturated fatty acids in seeds, they evolved with specialized FatB and/or FatA thioesterases[PMID 11337402]. For example, laurate (12:0) is the predominant seed oil in coconut. Correspondingly, the medium-chain specific acyl-ACP thioesterase activity was detected in coconut seeds.

Reaction steps:
1. an acyl-[acyl-carrier protein] + H2O => a fatty acid + a soluble [acyl-carrier protein] + H+ (EC 3.1.2.14; RXN-7902)
   enzyme: oleoyl-[acyl-carrier-protein] hydrolase, encoded by Zm00022ab095680, Zm00022ab103200, Zm00022ab275460, Zm00022ab281790, Zm00022ab323330, Zm00022ab323630, Zm00022ab383120, Zm00022ab391090, Zm00022ab439830

Genes (9): Zm00022ab095680, Zm00022ab103200, Zm00022ab275460, Zm00022ab281790, Zm00022ab323330, Zm00022ab323630, Zm00022ab383120, Zm00022ab391090, Zm00022ab439830
